Organism: Helianthus annuus
Source: MapMan bin assignment (PLAZA 5.0)

Dihydroflavonol 4-reductase (1):
HanXRQChr13g0407201

Anthocyanidin synthase (2):
HanXRQChr04g0095471, HanXRQChr04g0095451

Leucoanthocyanidin reductase (1):
HanXRQChr02g0043371

MapMan bin: Secondary metabolism > phenolics > flavonoid biosynthesis > anthocyanidins
Identifier: 9.2.2.10
Parent bin: Secondary metabolism > phenolics > flavonoid biosynthesis
Child terms with annotated genes: Secondary metabolism > phenolics > flavonoid biosynthesis > anthocyanidins > dihydroflavonol 4-reductase (1); Secondary metabolism > phenolics > flavonoid biosynthesis > anthocyanidins > anthocyanidin synthase (2); Secondary metabolism > phenolics > flavonoid biosynthesis > anthocyanidins > leucoanthocyanidin reductase (1)
